A KEGG organism pathway
Organism: Triplophysa rosa (Eukaryotes > Animals > Fishes > Cypriniformes)
Derived from the reference map by orthology, which does not show that the pathway is active here.

Interactions and regulation (reference wiring, genes placed by orthology):
  Acetylcholine activates chrm1a group (chrm1a, chrm1b, chrm2a, chrm2b, chrm3b, chrm3a, chrm4b, chrm4a, chrm5a, chrm5b).
  L-Adrenaline/L-Noradrenaline activates adra1ab group (adra1ab, adra1aa, adra1bb, adra1ba, adra1d, adra2a, adra2b, adra2c, adra2da, adra2db, adrb1, adrb2a, adrb2b, adrb3b, adrb3a, 130545647 [ADRA2B]).
  Dopamine activates drd1a group (drd1a, drd1b, drd2b, drd2l, drd2a, drd3, drd4-rs, drd4a, drd4b, drd5a, drd7, drd6b, 130552541 [DRD5], 130560596 [DRD5]).
  ghrl activates ghsrb/ghsra/130545243 [GHSR].
  pomca/pomcb activates mc1r group (mc1r, mc2r, mc3r, mc4r).
  f2 activates f2r group (f2r, f2rl1.1, f2rl1.2, f2rl2, si:dkey-163m14.2, 130570646 [F2R], 130570647 [F2R], 130570756 [F2RL1], 130570247 [F2RL2], si:ch211-132p1.2).
  uts2a/uts2b/uts2d activates uts2r4 group (uts2r4, uts2r3, uts2r5, uts2r1, 130568971 [UTS2R]).
  avp/130545214 [AVP] activates avpr1ab group (avpr1ab, avpr1aa, avpr2aa, avpr2ab, avpr2l, avpr2b.1).
  Anandamide/2-Arachidonoylglycerol activates cnr1/cnr2.
  2-Acetyl-1-alkyl-sn-glycero-3-phosphocholine activates ptafr.
  calca group (calca, adma, 130552210 [CALC], 130550127 [IAPP]) activates calcr group (calcr, calcrl2, calcrla, calcrlb).
  crhb group (crhb, crha, ucn1, ucn3l) activates crhr1/crhr2.
  Calcitonin activates calcr group.
  lypd6/lypd6b activates chrna1 group (chrna1, chrna2a, chrna2b, chrna3, chrna4b, chrna5, chrna6, chrna7a, chrna11, chrna9a, chrna10a, chrnb5a, chrnb2, chrnb5b, chrnb3b, chrnb4, chrnd, chrne, chrng, 130552145 [CHRNA7], 130552726 [CHRNA7], 130550929 [CHRNA9], 130570214 [CHRNA10], 130553626 [CHRNB1]).
  N-Acetylaspartylglutamate activates grin1b group (grin1b, grin1a, grin2ab, grin2aa, grin2ba, grin2bb, grin2ca, grin2cb, grin2db, grin2da, grin3a, grin3ba, grin3bb).
  4-Aminobutanoate activates gabra6b group (gabra6b, gabra5, gabra2a, gabra4, gabra6a, gabrb3, gabrb1, gabrb2a, gabrd, gabrg2, gabrg1, gabrzb, gabrp, gabrz, gabrr3a, gabrr2a, gabrr2b, gabrr1, gabrb4, 130563956 [GABRA], 130570529 [GABRA], 130570530 [GABRB], 130549579 [GABRD], 130556485 [GABRG], 130547156 [GABRR], 130560532 [GABRR]).
  Acetylcholine activates chrna1 group.
  Serotonin activates htr1fb group (htr1fb, htr1fa, htr1d, htr1b, htr1aa, htr1ab, htr2b, htr2aa, htr2ab, htr2cl1, htr4, htr5ab, htr5aa, htr6, 130565519 [HTR1], 130553433 [HTR4], si:dkey-247m21.3, 130546123 [HTR7]).
  Histamine activates hrh1 group (hrh1, hrh2b, hrh2a, hrh3, 130548617 [HRH3]).
  nmu/nms activates nmur1a/nmur1b/nmur3.
  npffl/npvf activates npffr1l1 group (npffr1l1, npffr1l2, npffr2a, 130569664 [NPFFR1], 130570664 [NPFFR2]).
  prlh2 activates prlhr2b group (prlhr2b, prlh2r, prlhr2a, si:dkey-202l22.3).
  pmch activates mchr1b/mchr2a/mchr2b.
  gnrh3/gnrh2 activates gnrhr2 group (gnrhr2, gnrhr3, gnrhr4, gnrhr1).
  trh activates trhra/trhr2/trhrb.
  gip activates gipr.
  gcgb activates gcgrb/gcgra.
  gcgb activates 130550759 [GLP2R].
  ATP/UTP/ADP activates p2rx1 group (p2rx1, p2rx2, p2rx3b, p2rx3a, p2rx4b, p2rx4a, p2rx8, p2rx5, p2rx7).
  L-Glutamate activates gria1a group (gria1a, gria1b, gria2a, gria2b, gria3b, gria3a, gria4a, gria4b, grik1a, grik1b, grik2, grik3, grik4, grik5, grid1a, grid1b, grid2, grin1b, grin1a, grin2ab, grin2aa, grin2ba, grin2bb, grin2ca, grin2cb, grin2db, grin2da, grin3a, grin3ba, grin3bb, 130547850 [GRIK2], 130566646 [GRIK5]).
  L-Aspartate activates gria1a group.
  L-Cysteate activates gria1a group.
  L-Homocysteic acid activates gria1a group.
  apela activates aplnrb/aplnr2/aplnra.
  agt activates agtr1a/agtr2.
  apln activates aplnrb/aplnr2/aplnra.
  npy activates npy8ar group (npy8ar, npy1r, npy8br, npy2r, npy2rl, npy7r, npy4r, gpr83, 130565348 [GPR83]).
  npb activates npbwr2b/130545322 [NPBWR2].
  cga activates fshr.
  lhb/cga activates lhcgr.
  tshba/cga/130571769 [TSHB] activates tshr.
  gpha2/gphb5 activates tshr.
  Melatonin activates mtnr1aa group (mtnr1aa, mtnr1ab, mtnr1al, mtnr1c, mtnr1bb, mtnr1ba).
  1-Acyl-sn-glycerol 3-phosphate activates lpar1 group (lpar1, lpar2b, lpar2a, lpar3).
  ghrh activates ghrhrl.
  pth1b/pth2 activates pth1r group (pth1r, pth3r, pth2rb, pth2ra).
  adcyap1b/adcyap1a activates adcyap1r1a/adcyap1r1b.
  Glycine activates glra1 group (glra1, glra2, glra3, glrba, glrbb).
  beta-Alanine activates glra1 group.
  Taurine activates glra1 group.
  N-Arachidonyldopamine activates trpv1.
  nmbb/nmba/grp activates nmbr/grpr.
  kng1 activates bdkrb1.
  Bombesin activates nmbr/grpr.
  nts activates ntsr1.
  pomca group (pomca, pomcb, penka, penkb, pdyn) activates oprd1b group (oprd1b, oprk1, oprm1, oprl1, 130558608 [OPRK1], 130545086 [OPRL1]).
  Morphine activates oprd1b group.
  Endomorphin-1/Endomorphin-2 activates oprd1b group.
  Prostaglandin E2 activates ptger1a group (ptger1a, ptger1b, ptger1c, ptger2a, ptger3, ptger4c, ptger4b, ptger4a).
  Sphingosine 1-phosphate/Sphinganine 1-phosphate activates s1pr1 group (s1pr1, s1pr3a, s1pr2, s1pr4, s1pr5b, s1pr5a, 130570124 [S1PR3]).
  Leukotriene B4 activates ltb4r group (ltb4r, ltb4r2b, ltb4r2a, si:dkey-148a17.6).
  vip/vipb activates vipr1b group (vipr1b, vipr1a, ghrhra, ghrhrb).
  N-Oleoyldopamine activates trpv1.
  Anandamide activates trpv1.
  Porphyrin activates tspo.
  Palmitoylethanolamide activates trpv1.
  c5 activates c5ar1/130546347 [C5AR1].
  ccka/cckb activates cckbrb/cckar.
  oxt activates oxtrb/oxtra.
  sst1.1/sst1.2 activates sstr1a group (sstr1a, sst3b, sstr3a, sstr5, 130569559 [SSTR2]).
  hcrt activates hcrtr2.
  Prostaglandin F2alpha activates ptgfr.
  Prostaglandin I2 activates ptgir.
  Thromboxane A2 activates tbxa2r.
  rln1 group (rln1, rln3b, rln3a, insl5a) activates rxfp1 group (rxfp1, rxfp2a, rxfp2l, rxfp2b, rxfp3.2b, rxfp3.3b, rxfp3.2a, rxfp3.3a1, rxfp3.3a2, rxfp3.3a3, rxfp3).
  L-Glutamate/L-Aspartate/L-Cysteate activates grm1b group (grm1b, grm1a, grm2a, grm2b, grm3, grm4, grm5a, grm6a, grm6b, grm7, grm8a, grm8b, 130549339 [GRM5]).
  gh1/smtla activates 130553472 [GHR]/130568119 [GHR]/130568324 [GHR].
  Cortisol activates nr3c1/130570012 [NR3C1].
  Triiodothyronine/Thyroxine activates thraa/thrab/130567420 [THRB].
  edn1/130571043 [EDN3] activates ednrab/ednraa.
  gal/gall activates galr1b group (galr1b, galr1a, galr2b, 130568906 [GALR2]).
  spx activates galr1b group.
  tac1 activates tacr1b/tacr1a.
  tac1 activates tacr2.
  tac3a/tac3b activates tacr3a/tacr3l/130545092 [TACR3].
  Adenosine activates adora1b group (adora1b, adora2aa, adora2ab, 130560442 [ADORA3]).
  ATP/UTP/ADP activates p2ry1 group (p2ry1, p2ry4, lpar6a, p2ry10, p2ry8, p2ry11, p2ry13, 130562869 [P2RY2], 130562931 [P2RY2], si:dkey-78k11.9, 130549551 [P2RY1], 130549754 [P2RY1], 130562473 [P2RY6]).
  Leukotriene C4/Leukotriene D4/Leukotriene E4 activates cysltr1 group (cysltr1, cysltr3, cysltr2b, cysltr2a).
  4-Aminobutanoate activates gabbr1a group (gabbr1a, gabbr1b, gabbr2, gpr156, 130558168 [GABBR]).
  lepb/lepa activates lepr.
  prl2 activates prlra.
  Progesterone activates pgrmc2/pgrmc1.
  Progesterone activates paqr9.
  Progesterone activates pgrmc2/pgrmc1.

Genes:
  f2 (130552920): coagulation factor II (thrombin) [K01313; EC 3.4.21.5]
  kng1 (130550042): kininogen [K03898]
  f2r (130551387): coagulation factor II (thrombin) receptor [K03914]
  si:dkey-163m14.2 (130570282): coagulation factor II (thrombin) receptor [K03914]
  130570646: coagulation factor II (thrombin) receptor [K03914]
  130570647: coagulation factor II (thrombin) receptor [K03914]
  bdkrb1 (130560839): B1 bradykinin receptor [K03916]
  130553063: complement C3-like [K03990]
  130553165: complement C3-like [K03990]
  130553167: complement C3-like [K03990]
  130553261: complement C3-like [K03990]
  c5 (130545088): complement component 5 [K03994]
  130546347: C3a anaphylatoxin chemotactic receptor [K04010]
  c5ar1 (130562686): C5a anaphylatoxin chemotactic receptor 1 [K04010]
  chrm1a (130563359): muscarinic acetylcholine receptor M1 [K04129]
  chrm1b (130563725): muscarinic acetylcholine receptor M1 [K04129]
  chrm2a (130547595): muscarinic acetylcholine receptor M2 [K04130]
  chrm2b (130552291): muscarinic acetylcholine receptor M2 [K04130]
  chrm3b (130549764): muscarinic acetylcholine receptor M3 [K04131]
  chrm3a (130560613): muscarinic acetylcholine receptor M3 [K04131]
  chrm4b (130552123): muscarinic acetylcholine receptor M4 [K04132]
  chrm4a (130559086): muscarinic acetylcholine receptor M4 [K04132]
  chrm5a (130560467): muscarinic acetylcholine receptor M5 [K04133]
  chrm5b (130566204): muscarinic acetylcholine receptor M5 [K04133]
  adra1ab (130545794): adrenergic receptor alpha-1A [K04135]
  adra1aa (130568220): adrenergic receptor alpha-1A [K04135]
  adra1bb (130563926): adrenergic receptor alpha-1B [K04136]
  adra1ba (130570518): adrenergic receptor alpha-1B [K04136]
  adra1d (130553708): adrenergic receptor alpha-1D [K04137]
  adra2a (130548330): adrenergic receptor alpha-2A [K04138]
  130545647: adrenergic receptor alpha-2B [K04139]
  adra2b (130568636): adrenergic receptor alpha-2B [K04139]
  adra2c (130553011): adrenergic receptor alpha-2C [K04140]
  adra2da (130563349): adrenergic receptor alpha-2C [K04140]
  adra2db (130570337): adrenergic receptor alpha-2C [K04140]
  adrb1 (130569109): adrenergic receptor beta-1 [K04141]
  adrb2a (130564259): adrenergic receptor beta-2 [K04142]
  adrb2b (130570255): adrenergic receptor beta-2 [K04142]
  adrb3b (130546141): adrenergic receptor beta-3 [K04143]
  adrb3a (130568440): adrenergic receptor beta-3 [K04143]
  drd1a (130563826): dopamine receptor D1 [K04144]
  drd1b (130570795): dopamine receptor D1 [K04144]
  drd2b (130547674): dopamine receptor D2 [K04145]
  drd2l (130558185): dopamine receptor D2 [K04145]
  drd2a (130565271): dopamine receptor D2 [K04145]
  drd3 (130547402): dopamine receptor D3 [K04146]
  drd4-rs (130547754): dopamine receptor D4 [K04147]
  drd4a (130551799): dopamine receptor D4 [K04147]
  drd4b (130558226): dopamine receptor D4 [K04147]
  hrh1 (130571343): histamine receptor H1 [K04149]
  hrh2b (130546106): histamine receptor H2 [K04150]
  hrh2a (130563483): histamine receptor H2 [K04150]
  130548617: histamine receptor H3 [K04151]
  hrh3 (130554860): histamine receptor H3 [K04151]
  htr1fb (130552387): 5-hydroxytryptamine receptor 1 [K04153]
  htr1fa (130555341): 5-hydroxytryptamine receptor 1 [K04153]
  htr1d (130560307): 5-hydroxytryptamine receptor 1 [K04153]
  htr1b (130560427): 5-hydroxytryptamine receptor 1 [K04153]
  130565519: 5-hydroxytryptamine receptor 1 [K04153]
  htr1aa (130567888): 5-hydroxytryptamine receptor 1 [K04153]
  htr1ab (130570142): 5-hydroxytryptamine receptor 1 [K04153]
  htr2b (130548932): 5-hydroxytryptamine receptor 2 [K04157]
  htr2aa (130555226): 5-hydroxytryptamine receptor 2 [K04157]
  htr2ab (130556926): 5-hydroxytryptamine receptor 2 [K04157]
  htr2cl1 (130562509): 5-hydroxytryptamine receptor 2 [K04157]
  130553433: 5-hydroxytryptamine receptor 4 [K04160]
  htr4 (130563753): 5-hydroxytryptamine receptor 4 [K04160]
  si:dkey-247m21.3 (130570742): 5-hydroxytryptamine receptor 4 [K04160]
  htr5ab (130554514): 5-hydroxytryptamine receptor 5 [K04161]
  htr5aa (130555124): 5-hydroxytryptamine receptor 5 [K04161]
  htr6 (130545206): 5-hydroxytryptamine receptor 6 [K04162]
  130546123: 5-hydroxytryptamine receptor 7 [K04163]
  agtr1a (130554661): type-1 angiotensin II receptor B [K04166]
  agtr2 (130565560): angiotensin II receptor type 2 [K04167]
  nmbr (130565928): neuromedin B receptor [K04168]
  grpr (130571175): gastrin-releasing peptide receptor [K04169]
  aplnrb (130545999): apelin receptor [K04174]
  aplnr2 (130550176): apelin receptor [K04174]
  aplnra (130568169): apelin receptor [K04174]
  cckbrb (130555651): cholecystokinin A receptor [K04194]
  cckar (130557678): cholecystokinin A receptor [K04194]
  ednrab (130545061): endothelin receptor type A [K04197]
  ednraa (130552360): endothelin receptor type A [K04197]
  mc1r (130562681): melanocortin 1 receptor [K04199]
  mc2r (130558336): melanocortin 2 receptor [K04200]
  mc3r (130568138): melanocortin 3 receptor [K04201]
  mc4r (130554498): melanocortin 4 receptor [K04202]
  npy8ar (130546593): neuropeptide Y receptor type 1 [K04204]
  npy1r (130552365): neuropeptide Y receptor type 1 [K04204]
  npy8br (130567768): neuropeptide Y receptor type 1 [K04204]
  npy2r (130552564): neuropeptide Y receptor type 2 [K04205]
  npy2rl (130553125): neuropeptide Y receptor type 2 [K04205]
  npy7r (130564017): neuropeptide Y receptor type 2 [K04205]
  npy4r (130559843): neuropeptide Y receptor type 4 [K04206]
  gpr83 (130548515): G protein-coupled receptor 83 [K04210]
  130565348: G protein-coupled receptor 83 [K04210]
  ntsr1 (130544946): neurotensin receptor 1 [K04211]
  oprd1b (130558163): delta-type opioid receptor [K04213]
  oprk1 (130555006): kappa-type opioid receptor [K04214]
  130558608: kappa-type opioid receptor [K04214]
  oprm1 (130558931): mu-type opioid receptor [K04215]
  130545086: nociceptin receptor [K04216]
  oprl1 (130571975): nociceptin receptor [K04216]
  sstr1a (130560363): somatostatin receptor 1 [K04217]
  130569559: somatostatin receptor type 2-like [K04218]
  sst3b (130550482): somatostatin receptor 3 [K04219]
  sstr3a (130561632): somatostatin receptor 3 [K04219]
  sstr5 (130550071): somatostatin receptor 5 [K04221]
  sstr5 (130562311): somatostatin receptor 5 [K04221]
  tacr1b (130546277): tachykinin receptor 1 [K04222]
  tacr1a (130550602): tachykinin receptor 1 [K04222]
  tacr2 (130559276): tachykinin receptor 2 [K04223]
  130545092: tachykinin receptor 3 [K04224]
  tacr3a (130552681): tachykinin receptor 3 [K04224]
  tacr3l (130552749): tachykinin receptor 3 [K04224]
  avpr1ab (130547537): arginine vasopressin receptor 1A [K04226]
  avpr1aa (130552254): arginine vasopressin receptor 1A [K04226]
  avpr2aa (130544971): arginine vasopressin receptor 2 [K04228]
  avpr2ab (130545481): arginine vasopressin receptor 2 [K04228]
  avpr2l (130547492): arginine vasopressin receptor 2 [K04228]
  avpr2b.1 (130557346): arginine vasopressin receptor 2 [K04228]
  oxtrb (130556790): oxytocin receptor [K04229]
  oxtra (130557138): oxytocin receptor [K04229]
  galr1b (130562729): galanin receptor 1 [K04230]
  galr1a (130567137): galanin receptor 1 [K04230]
  galr2b (130560948): galanin receptor 2 [K04231]
  130568906: galanin receptor 2 [K04231]
  f2rl1.1 (130570342): coagulation factor II (thrombin) receptor-like 1 [K04234]
  f2rl1.2 (130570755): coagulation factor II (thrombin) receptor-like 1 [K04234]
  130570756: coagulation factor II (thrombin) receptor-like 1 [K04234]
  f2rl2 (130551388): coagulation factor II (thrombin) receptor-like 2 [K04235]
  130570247: coagulation factor II (thrombin) receptor-like 2 [K04235]
  si:ch211-132p1.2 (130563876): coagulation factor II (thrombin) receptor-like 3 [K04236]
  hcrtr2 (130559004): hypocretin (orexin) receptor 2 [K04239]
  npffr1l1 (130546305): neuropeptide FF receptor 1 [K04240]
  npffr1l2 (130563547): neuropeptide FF receptor 1 [K04240]
  130569664: neuropeptide FF receptor 1 [K04240]
  uts2r4 (130557308): urotensin 2 receptor [K04241]
  uts2r3 (130558314): urotensin 2 receptor [K04241]
  uts2r5 (130561975): urotensin 2 receptor [K04241]
  130568971: urotensin 2 receptor [K04241]
  uts2r1 (130569153): urotensin 2 receptor [K04241]
  fshr (130568815): follicle stimulating hormone receptor [K04247]
  lhcgr (130559730): lutropin-choriogonadotropic hormone receptor [K04248]
  tshr (130566293): thyrotropin receptor [K04249]
  ptger1a (130556955): prostaglandin E receptor 1 [K04258]
  ptger1b (130561679): prostaglandin E receptor 1 [K04258]
  ptger1c (130562271): prostaglandin E receptor 1 [K04258]
  ptger2a (130560646): prostaglandin E receptor 2a (subtype EP2) [K04259]
  ptger3 (130556838): prostaglandin E receptor 3 [K04260]
  ptger4c (130554653): prostaglandin E receptor 4 (subtype EP4) c [K04261]
  ptger4b (130566917): prostaglandin E receptor 4 (subtype EP4) b [K04261]
  ptger4a (130568263): prostaglandin E receptor 4 (subtype EP4) a [K04261]
  ptgfr (130571593): prostaglandin F receptor [K04262]
  ptgir (130564814): prostacyclin receptor [K04263]
  tbxa2r (130548354): thromboxane A2 receptor [K04264]
  adora1b (130568658): adenosine receptor A1b [K04265]
  adora2aa (130568415): adenosine receptor A2a [K04266]
  adora2ab (130570245): adenosine receptor A2a [K04266]
  130560442: adenosine receptor A3 [K04268]
  130562869: P2Y purinoceptor 2-like [K04269]
  130562931: P2Y purinoceptor 2-like [K04269]
  si:dkey-78k11.9 (130545009): P2Y purinoceptor 1 [K04270]
  130549551: P2Y purinoceptor 1 [K04270]
  130549754: P2Y purinoceptor 1 [K04270]
  p2ry1 (130563158): P2Y purinoceptor 1 [K04270]
  p2ry4 (130563998): P2Y purinoceptor 4 [K04271]
  130562473: P2Y purinoceptor 3 [K04272]
  lpar6a (130564695): lysophosphatidic acid receptor 6a [K04273]
  p2ry10 (130550588): P2Y purinoceptor 10 [K04274]
  cnr1 (130566450): cannabinoid receptor 1 [K04277]
  cnr2 (130558223): cannabinoid receptor 2 [K04278]
  ptafr (130560752): platelet-activating factor receptor [K04279]
  gnrhr2 (130556791): gonadotropin-releasing hormone receptor [K04280]
  gnrhr3 (130558397): gonadotropin-releasing hormone receptor [K04280]
  gnrhr4 (130562960): gonadotropin-releasing hormone receptor [K04280]
  gnrhr1 (130566934): gonadotropin-releasing hormone receptor [K04280]
  trhra (130558501): thyrotropin-releasing hormone receptor [K04282]
  trhr2 (130562663): thyrotropin-releasing hormone receptor [K04282]
  trhrb (130566997): thyrotropin-releasing hormone receptor [K04282]
  130545243: growth hormone secretagogue receptor [K04284]
  ghsrb (130547044): growth hormone secretagogue receptor [K04284]
  ghsra (130554650): growth hormone secretagogue receptor [K04284]
  mtnr1aa (130552987): melatonin receptor type 1A [K04285]
  mtnr1ab (130563759): melatonin receptor type 1A [K04285]
  mtnr1al (130563794): melatonin receptor type 1A [K04285]
  mtnr1c (130571435): melatonin receptor type 1A [K04285]
  mtnr1bb (130546184): melatonin receptor type 1B [K04286]
  mtnr1ba (130565302): melatonin receptor type 1B [K04286]
  s1pr1 (130549023): sphingosine 1-phosphate receptor 1 [K04288]
  lpar1 (130545959): lysophosphatidic acid receptor 1 [K04289]
  s1pr3a (130548727): sphingosine 1-phosphate receptor 3 [K04290]
  130570124: sphingosine 1-phosphate receptor 3 [K04290]
  lpar2b (130553159): lysophosphatidic acid receptor 2 [K04291]
  lpar2a (130561235): lysophosphatidic acid receptor 2 [K04291]
  s1pr2 (130561924): sphingosine 1-phosphate receptor 2 [K04292]
  s1pr4 (130548309): sphingosine 1-phosphate receptor 4 [K04293]
  lpar3 (130549185): lysophosphatidic acid receptor 3 [K04294]
  s1pr5b (130556727): sphingosine 1-phosphate receptor 5 [K04295]
  s1pr5a (130561004): sphingosine 1-phosphate receptor 5 [K04295]
  si:dkey-148a17.6 (130558552): leukotriene B4 receptor 1 [K04296]
  ltb4r (130559970): leukotriene B4 receptor 1 [K04296]
  ltb4r2b (130554204): leukotriene B4 receptor 2 [K04297]
  ltb4r2a (130559960): leukotriene B4 receptor 2 [K04297]
  rxfp1 (130564297): relaxin family peptide receptor 1 [K04306]
  rxfp2a (130546408): relaxin family peptide receptor 2 [K04307]
  rxfp2l (130550157): relaxin family peptide receptor 2 [K04307]
  rxfp2b (130565244): relaxin family peptide receptor 2 [K04307]
  prlhr2b (130546323): prolactin releasing hormone receptor [K04314]
  prlh2r (130560528): prolactin releasing hormone receptor [K04314]
  si:dkey-202l22.3 (130565120): prolactin releasing hormone receptor [K04314]
  prlhr2a (130568238): prolactin releasing hormone receptor [K04314]
  mchr1b (130561802): melanin-concentrating hormone receptor 1 [K04320]
  cysltr1 (130550391): cysteinyl leukotriene receptor 1 [K04322]
  cysltr3 (130556463): cysteinyl leukotriene receptor 1 [K04322]
  cysltr2b (130564697): cysteinyl leukotriene receptor 2 [K04323]
  cysltr2a (130570004): cysteinyl leukotriene receptor 2 [K04323]
  calcr (130567185): calcitonin receptor [K04576]
  calcrl2 (130545572): calcitonin receptor-like [K04577]
  calcrla (130556066): calcitonin receptor-like [K04577]
  calcrlb (130557157): calcitonin receptor-like [K04577]
  crhr1 (130561342): corticotropin releasing hormone receptor 1 [K04578]
  crhr2 (130554579): corticotropin releasing hormone receptor 2 [K04579]
  gipr (130564883): gastric inhibitory polypeptide receptor [K04580]
  130550759: glucagon-like peptide 2 receptor [K04582]
  gcgrb (130553194): glucagon receptor [K04583]
  gcgra (130562093): glucagon receptor [K04583]
  ghrhrl (130545308): growth hormone releasing hormone receptor [K04584]
  pth1r (130554572): parathyroid hormone receptor 1 [K04585]
  pth3r (130569353): parathyroid hormone receptor 1 [K04585]
  pth2rb (130548846): parathyroid hormone receptor 2 [K04586]
  pth2ra (130555564): parathyroid hormone receptor 2 [K04586]
  adcyap1r1a (130554758): pituitary adenylate cyclase-activating polypeptide type I receptor [K04587]
  adcyap1r1b (130556413): pituitary adenylate cyclase-activating polypeptide type I receptor [K04587]
  sctr (130555449): secretin receptor [K04588]
  vipr1b (130547413): vasoactive intestinal peptide receptor 1 [K04589]
  vipr1a (130553935): vasoactive intestinal peptide receptor 1 [K04589]
  ghrhra (130554762): vasoactive intestinal peptide receptor 1 [K04589]
  ghrhrb (130556412): vasoactive intestinal peptide receptor 1 [K04589]
  grm1b (130560635): metabotropic glutamate receptor 1b isoform X1 [K04603]
  grm1a (130566056): metabotropic glutamate receptor 1 [K04603]
  grm5a (130546147): metabotropic glutamate receptor 5 [K04604]
  130549339: metabotropic glutamate receptor 5 [K04604]
  grm2a (130557135): metabotropic glutamate receptor 2 [K04605]
  grm2b (130571159): metabotropic glutamate receptor 2 [K04605]
  grm3 (130562468): metabotropic glutamate receptor 3 [K04606]
  grm4 (130556818): metabotropic glutamate receptor 4 [K04607]
  grm6a (130568444): glutamate receptor, metabotropic 6a isoform X1 [K04608]
  grm6b (130571176): glutamate receptor, metabotropic 6b [K04608]
  grm7 (130548858): metabotropic glutamate receptor 7 isoform X1 [K04609]
  grm8a (130547802): glutamate receptor, metabotropic 8a isoform X1 [K04610]
  grm8b (130551640): glutamate receptor, metabotropic 8b isoform X1 [K04610]
  130558168: gamma-aminobutyric acid type B receptor [K04615]
  gabbr1a (130564783): gamma-aminobutyric acid type B receptor [K04615]
  gabbr1b (130566568): gamma-aminobutyric acid type B receptor [K04615]
  gabbr2 (130566650): gamma-aminobutyric acid type B receptor [K04615]
  gpr156 (130555834): gamma-aminobutyric acid type B receptor-like [K04617]
  chrna1 (130556456): acetylcholine receptor subunit alpha [K04803]
  chrna2a (130560133): LOW QUALITY PROTEIN: neuronal acetylcholine receptor subunit alpha-2a [K04804]
  chrna2b (130565650): neuronal acetylcholine receptor subunit alpha-2 [K04804]
  chrna3 (130562772): neuronal acetylcholine receptor subunit alpha-3 [K04805]
  chrna4b (130571685): neuronal acetylcholine receptor subunit alpha-4b isoform X1 [K04806]
  chrna5 (130562795): LOW QUALITY PROTEIN: neuronal acetylcholine receptor subunit alpha-5 [K04807]
  chrna6 (130552788): neuronal acetylcholine receptor subunit alpha-6 isoform X1 [K04808]
  130552145: neuronal acetylcholine receptor subunit alpha-7 [K04809]
  130552726: neuronal acetylcholine receptor subunit alpha-7 isoform X1 [K04809]
  chrna7a (130554104): neuronal acetylcholine receptor subunit alpha-7a [K04809]
  chrna11 (130567188): cholinergic receptor, nicotinic, alpha 11 isoform X1 [K04809]
  130550929: neuronal acetylcholine receptor subunit alpha-9-II-like isoform X1 [K04810]
  chrna9a (130552962): neuronal acetylcholine receptor subunit alpha-9 [K04810]
  chrna10a (130564490): LOW QUALITY PROTEIN: neuronal acetylcholine receptor subunit alpha-10a [K04811]
  130570214: LOW QUALITY PROTEIN: neuronal acetylcholine receptor subunit alpha-10 [K04811]
  130553626: acetylcholine receptor subunit beta-like [K04812]
  chrnb5a (130552558): neuronal acetylcholine receptor subunit beta-2 [K04813]
  chrnb2 (130557911): neuronal acetylcholine receptor subunit beta-2 [K04813]
  chrnb5b (130564242): neuronal acetylcholine receptor subunit beta-2 isoform X1 [K04813]
  chrnb3b (130563708): neuronal acetylcholine receptor subunit beta-3b [K04814]
  chrnb4 (130562764): neuronal acetylcholine receptor subunit beta-4 [K04815]
  chrnd (130547399): LOW QUALITY PROTEIN: acetylcholine receptor subunit delta [K04816]
  chrne (130550019): acetylcholine receptor subunit epsilon [K04817]
  chrng (130555038): acetylcholine receptor subunit gamma [K04818]
  nmur1a (130548907): neuromedin U receptor 1 [K05052]
  nmur1b (130553898): neuromedin U receptor 1 [K05052]
  nmur3 (130570849): neuromedin U receptor 1 [K05052]
  mchr2a (130558222): melanin-concentrating hormone receptor 2 [K05054]
  mchr2b (130563836): melanin-concentrating hormone receptor 2 [K05054]
  lepr (130556521): leptin receptor [K05062]
  130553472: growth hormone receptor-like [K05080]
  130568119: growth hormone receptor-like [K05080]
  130568324: growth hormone receptor-like [K05080]
  prlra (130570459): LOW QUALITY PROTEIN: prolactin receptor a [K05081]
  gabra6b (130549562): gamma-aminobutyric acid receptor subunit alpha-6 isoform X1 [K05175]
  gabra5 (130556834): gamma-aminobutyric acid receptor subunit alpha-5 [K05175]
  gabra2a (130559524): gamma-aminobutyric acid receptor subunit alpha-2 [K05175]
  gabra4 (130563670): gamma-aminobutyric acid receptor subunit alpha-4 isoform X1 [K05175]
  130563956: gamma-aminobutyric acid receptor subunit alpha-2 [K05175]
  gabra6a (130564119): gamma-aminobutyric acid receptor subunit alpha-6a [K05175]
  130570529: gamma-aminobutyric acid receptor subunit alpha-1-like isoform X1 [K05175]
  gabrb3 (130556832): gamma-aminobutyric acid receptor subunit beta-3 isoform X1 [K05181]
  gabrb1 (130559632): gamma-aminobutyric acid receptor subunit beta-1 [K05181]
  gabrb2a (130564118): gamma-aminobutyric acid receptor subunit beta-2a isoform X1 [K05181]
  130570530: gamma-aminobutyric acid receptor subunit beta-2 isoform X1 [K05181]
  gabrd (130549578): gamma-aminobutyric acid receptor subunit delta [K05184]
  130549579: LOW QUALITY PROTEIN: gamma-aminobutyric acid receptor subunit delta-like [K05184]
  gabrg2 (130549914): gamma-aminobutyric acid receptor subunit gamma-2 isoform X1 [K05186]
  130556485: gamma-aminobutyric acid receptor subunit gamma-3 isoform X1 [K05186]
  gabrg1 (130559633): gamma-aminobutyric acid receptor subunit gamma-1 [K05186]
  gabrzb (130558916): gamma-aminobutyric acid receptor subunit pi isoform X1 [K05189]
  gabrp (130564265): gamma-aminobutyric acid receptor subunit pi [K05189]
  gabrz (130569617): gamma-aminobutyric acid type A receptor subunit zeta [K05189]
  gabrr3a (130545949): gamma-aminobutyric acid receptor subunit rho-3a [K05190]
  130547156: gamma-aminobutyric acid receptor subunit rho-3 [K05190]
  130560532: gamma-aminobutyric acid receptor subunit rho-1 isoform X1 [K05190]
  gabrr2a (130560820): gamma-aminobutyric acid receptor subunit rho-2a isoform X1 [K05190]
  gabrr2b (130565910): gamma-aminobutyric acid receptor subunit rho-2 [K05190]
  gabrr1 (130565945): gamma-aminobutyric acid receptor subunit rho-1 [K05190]
  gabrb4 (130570069): gamma-aminobutyric acid receptor subunit beta-4 [K05192]
  glra1 (130563911): glycine receptor subunit alphaZ1 isoform X1 [K05193]
  glra2 (130556142): glycine receptor subunit alpha-2 [K05194]
  glra3 (130553495): glycine receptor subunit alpha-3 isoform X1 [K05195]
  glrba (130553294): glycine receptor, beta a [K05196]
  glrbb (130564030): glycine receptor, beta b [K05196]
  gria1a (130563364): glutamate receptor 1a isoform X1 [K05197]
  gria1b (130570062): glutamate receptor 1b isoform X1 [K05197]
  gria2a (130552489): glutamate receptor 2a isoform X1 [K05198]
  gria2b (130563587): glutamate receptor 2b isoform X1 [K05198]
  gria3b (130563366): glutamate receptor 3b isoform X1 [K05199]
  gria3a (130567214): glutamate receptor 3a isoform X1 [K05199]
  gria4a (130564522): glutamate receptor 4a isoform X1 [K05200]
  gria4b (130569839): glutamate receptor 4b isoform X1 [K05200]
  grik1a (130545962): glutamate receptor ionotropic, kainate 1 isoform X1 [K05201]
  grik1b (130564837): LOW QUALITY PROTEIN: glutamate receptor ionotropic, kainate 1 [K05201]
  130547850: glutamate receptor ionotropic, kainate 2 [K05202]
  grik2 (130558241): glutamate receptor ionotropic, kainate 2 [K05202]
  grik3 (130557471): glutamate receptor ionotropic, kainate 3 [K05203]
  grik4 (130564624): glutamate receptor ionotropic, kainate 4 [K05204]
  grik5 (130558436): glutamate receptor ionotropic, kainate 5 isoform X1 [K05205]
  130566646: glutamate receptor ionotropic, kainate 5 isoform X1 [K05205]
  grid1a (130559938): glutamate receptor ionotropic, delta-1 isoform X1 [K05206]
  grid1b (130568951): glutamate receptor ionotropic, delta-1 isoform X1 [K05206]
  grid2 (130568257): glutamate receptor ionotropic, delta-2 isoform X1 [K05207]
  grin1b (130549911): glutamate receptor ionotropic, NMDA 1b isoform X1 [K05208]
  grin1a (130569934): glutamate receptor ionotropic, NMDA 1a isoform X1 [K05208]
  grin2ab (130553391): glutamate receptor ionotropic, NMDA 2A [K05209]
  grin2aa (130561855): glutamate receptor ionotropic, NMDA 2A [K05209]
  grin2ba (130550848): glutamate receptor ionotropic, NMDA 2B [K05210]
  grin2bb (130553501): glutamate receptor, ionotropic, N-methyl D-aspartate 2B, genome duplicate b isoform X1 [K05210]
  grin2ca (130561226): glutamate receptor, ionotropic, N-methyl D-aspartate 2Ca [K05211]
  grin2cb (130569604): LOW QUALITY PROTEIN: glutamate receptor ionotropic, NMDA 2C [K05211]
  grin2db (130557746): glutamate receptor ionotropic, NMDA 2D [K05212]
  grin2da (130567091): uncharacterized protein grin2da [K05212]
  grin3a (130546556): glutamate receptor ionotropic, NMDA 3A isoform X1 [K05213]
  grin3ba (130553755): glutamate receptor ionotropic, NMDA 3B [K05214]
  grin3bb (130571200): glutamate receptor ionotropic, NMDA 3B [K05214]
  p2rx1 (130569926): P2X purinoceptor 1 isoform X1 [K05215]
  p2rx2 (130546646): P2X purinoceptor 2 [K05216]
  p2rx3b (130553345): P2X purinoceptor 3b [K05217]
  p2rx3a (130564296): P2X purinoceptor 3a [K05217]
  p2rx4b (130568365): LOW QUALITY PROTEIN: P2X purinoceptor 4b [K05218]
  p2rx4a (130569989): P2X purinoceptor 4a isoform X1 [K05218]
  p2rx8 (130564461): purinergic receptor P2X, ligand-gated ion channel, 8 [K05219]
  p2rx5 (130568455): P2X purinoceptor 5 [K05219]
  p2rx7 (130568364): P2X purinoceptor 7 [K05220]
  trpv1 (130568379): transient receptor potential cation channel subfamily V member 1 [K05222]
  nmbb (130550924): neuromedin B [K05223]
  nmba (130563157): neuromedin B [K05223]
  grp (130570029): gastrin-releasing peptide [K05224]
  apln (130563741): apelin [K05225]
  ccka (130557908): cholecystokinin [K05226]
  cckb (130567479): cholecystokinin [K05226]
  130571043: endothelin-3 [K05227]
  pomca (130560350): proopiomelanocortin [K05228]
  pomcb (130565480): proopiomelanocortin [K05228]
  pmch (130547489): pro-melanin-concentrating hormone [K05229]
  npy (130567540): neuropeptide Y [K05232]
  nts (130563124): neurotensin [K05235]
  sst1.1 (130564944): somatostatin [K05237]
  sst1.2 (130565002): somatostatin [K05237]
  tac1 (130567130): tachykinin 1 [K05239]
  tac3a (130545484): tachykinin 3 [K05240]
  tac3b (130556676): tachykinin 3 [K05240]
  130545214: arginine vasopressin [K05242]
  avp (130568177): arginine vasopressin [K05242]
  oxt (130566031): oxytocin-neurophysin 1 [K05243]
  gal (130552324): galanin [K05244]
  gall (130569641): galanin [K05244]
  hcrt (130561949): hypocretin (orexin) neuropeptide [K05246]
  npffl (130550661): neuropeptide FF-amide peptide [K05247]
  uts2a (130545429): urotensin 2 [K05248]
  uts2b (130571015): urotensin 2 [K05248]
  nmu (130566094): neuromedin U [K05249]
  tshba (130557028): thyrotropin subunit beta [K05251]
  130571769: thyrotropin subunit beta [K05251]
  gnrh3 (130560431): gonadotropin-releasing hormone [K05252]
  gnrh2 (130569782): gonadotropin-releasing hormone [K05252]
  trh (130567665): thyrotropin-releasing hormone [K05253]
  ghrl (130556708): ghrelin [K05254]
  crhb (130546831): corticotropin-releasing hormone [K05256]
  crha (130554074): corticotropin-releasing hormone [K05256]
  ucn3l (130547475): urocortin 2/3 [K05257]
  gip (130569360): gastric inhibitory polypeptide [K05258]
  gcgb (130555926): glucagon [K05259]
  ghrh (130571353): growth hormone-releasing hormone [K05260]
  pth1b (130563058): parathyroid hormone [K05261]
  adcyap1b (130554923): pituitary adenylate cyclase-activating polypeptide [K05262]
  adcyap1a (130562963): pituitary adenylate cyclase-activating polypeptide [K05262]
  vip (130559411): vasoactive intestinal peptide [K05264]
  vipb (130570939): vasoactive intestinal peptide [K05264]
  mlnr (130564696): motilin receptor [K05266]
  npb (130548917): preproneuropeptide B [K05267]
  prlh2 (130547145): prolactin-releasing peptide [K05269]
  lepb (130548161): leptin b [K05424]
  lepa (130563137): leptin a [K05424]
  gh1 (130561333): somatotropin [K05438]
  smtla (130562621): somatolactin alpha [K05438]
  prl2 (130548125): prolactin 2 [K05439]
  thraa (130561292): thyroid hormone receptor alpha [K05547]
  thrab (130568767): thyroid hormone receptor alpha [K05547]
  tspo (130556390): translocator protein [K05770]
  nr3c1 (130563752): glucocorticoid receptor [K05771]
  130570012: glucocorticoid receptor [K05771]
  130552541: dopamine receptor D5 [K05840]
  130560596: dopamine receptor D5 [K05840]
  drd5a (130563764): dopamine receptor D5 [K05840]
  drd7 (130567372): dopamine receptor D5 [K05840]
  drd6b (130568779): dopamine receptor D5 [K05840]
  130550127: islet amyloid polypeptide [K08039]
  130567420: thyroid hormone receptor beta [K08362]
  kiss1ra (130555009): KISS1 receptor [K08374]
  npffr2a (130550533): neuropeptide FF receptor 2 [K08375]
  130570664: neuropeptide FF receptor 2 [K08375]
  130545322: neuropeptides B/W receptor 2 [K08377]
  npbwr2b (130571976): neuropeptides B/W receptor 2 [K08377]
  p2ry8 (130555775): P2Y purinoceptor 8 [K08386]
  p2ry11 (130561346): P2Y purinoceptor 11 [K08387]
  p2ry13 (130564379): P2Y purinoceptor 13 [K08388]
  rxfp3.2b (130548972): relaxin family peptide receptor 3 [K08397]
  rxfp3.3b (130551822): relaxin family peptide receptor 3 [K08397]
  rxfp3.2a (130554454): relaxin family peptide receptor 3 [K08397]
  rxfp3.3a1 (130556506): relaxin family peptide receptor 3 [K08397]
  rxfp3.3a2 (130562048): relaxin family peptide receptor 3 [K08397]
  rxfp3.3a3 (130562566): relaxin family peptide receptor 3 [K08397]
  rxfp3 (130570068): relaxin family peptide receptor 3 [K08397]
  lhb (130559450): lutropin subunit beta [K08521]
  cga (130560854): glycoprotein hormones alpha chain [K08522]
  agt (130558808): angiotensinogen [K09821]
  130552210: calcitonin [K12332]
  calca (130557463): calcitonin [K12332]
  adma (130556301): adrenomedullin [K12333]
  pdyn (130545461): proenkephalin-B [K15840]
  edn1 (130567138): endothelin-1 [K16366]
  pgrmc2 (130560379): membrane-associated progesterone receptor component [K17278]
  pgrmc1 (130570273): membrane-associated progesterone receptor component [K17278]
  penka (130554627): proenkephalin a [K18832]
  penkb (130555697): proenkephalin b [K18832]
  rln1 (130550200): relaxin 3 [K22000]
  rln3b (130552793): relaxin 3 [K22000]
  rln3a (130561918): relaxin 3 [K22000]
  insl5a (130557023): insulin-like 5 [K22001]
  ucn1 (130566132): urocortin [K23142]
  pth2 (130560141): tuberoinfundibular peptide of 39 residues [K23143]
  uts2d (130549157): urotensin-2B [K24267]
  apela (130552551): apelin receptor early endogenous ligand [K25355]
  lypd6 (130555211): Ly-6/uPAR domain-containing protein 6 [K25367]
  lypd6b (130555948): Ly-6/uPAR domain-containing protein 6B [K25368]
  gpha2 (130556344): glycoprotein hormone alpha-2 [K25483]
  gphb5 (130559528): glycoprotein hormone beta-5 [K25484]
  nms (130556111): neuromedin S [K25690]
  npvf (130566882): pro-FMRFamide-related neuropeptide VF [K25692]
  spx (130547998): spexin [K25694]
  paqr9 (130569731): membrane progestin receptor epsilon [K26170]
  ogfrl1 (130559503): opioid growth factor receptor [K27951]
  ogfr2 (130571737): opioid growth factor receptor [K27951]
  ogfr (130571979): opioid growth factor receptor [K27951]

The pathway described above: Neuroactive ligand-receptor interaction - Triplophysa rosa
KEGG pathway tros04080
Class: Environmental Information Processing > Signaling molecules and interaction
